Organism: Oryza sativa ssp. japonica
Source: MapMan bin assignment (PLAZA 5.0)

Genes assigned to this bin (1):
- LOC4330726 (RINT1-like protein MAG2)

MapMan bin: Vesicle trafficking > Golgi-ER retrograde trafficking > vesicle tethering > DSL1 tethering complex > component MAG2
Identifier: 22.2.3.2.1
Parent bin: Vesicle trafficking > Golgi-ER retrograde trafficking > vesicle tethering > DSL1 tethering complex
